# Valine, leucine and isoleucine biosynthesis - Sphingorhabdus lutea
KEGG pathway sphl00290
Organism: Sphingorhabdus lutea (Prokaryotes > Bacteria > Alphaproteobacteria > Sphingorhabdus)
Derived from the reference map by orthology, which does not show that the pathway is active here.
Class: Metabolism > Amino acid metabolism

Valine/isoleucine biosynthesis, pyruvate => valine / 2-oxobutanoate => isoleucine (module M00019, complete in this genome)
(1) Pyruvate => (S)-2-Acetolactate. (S)-2-Acetolactate + CO2 <=> 2 Pyruvate (R00226, EC 2.2.1.6). Catalysed by acetolactate synthase I/II/III large subunit: LPB140_09065; acetolactate synthase I/III small subunit: LPB140_09070.
(2) (S)-2-Acetolactate <=> 3-Hydroxy-3-methyl-2-oxobutanoic acid (R05071, EC 1.1.1.86). Catalysed by ketol-acid reductoisomerase: LPB140_09080.
(3) 3-Hydroxy-3-methyl-2-oxobutanoic acid <=> (R)-2,3-Dihydroxy-3-methylbutanoate. (R)-2,3-Dihydroxy-3-methylbutanoate + NADP+ <=> 3-Hydroxy-3-methyl-2-oxobutanoic acid + NADPH + H+ (R04440, EC 1.1.1.86). Catalysed by ketol-acid reductoisomerase: LPB140_09080.
- Alternative to steps 2-3: (S)-2-Acetolactate => (R)-2,3-Dihydroxy-3-methylbutanoate. (R)-2,3-Dihydroxy-3-methylbutanoate + NADP+ <=> (S)-2-Acetolactate + NADPH + H+ (R04439, EC 1.1.1.86). Catalysed by ketol-acid reductoisomerase: LPB140_09080.
(4) (R)-2,3-Dihydroxy-3-methylbutanoate => 3-Methyl-2-oxobutanoic acid. (R)-2,3-Dihydroxy-3-methylbutanoate <=> 3-Methyl-2-oxobutanoic acid + H2O (R04441, EC 4.2.1.9). Catalysed by dihydroxy-acid dehydratase: LPB140_07345.
(5) 3-Methyl-2-oxobutanoic acid => L-Valine. L-Valine + 2-Oxoglutarate <=> 3-Methyl-2-oxobutanoic acid + L-Glutamate (R01214, EC 2.6.1.42). Catalysed by branched-chain amino acid aminotransferase: LPB140_04465.
(6) New starting compound: 2-Oxobutanoate => (S)-2-Aceto-2-hydroxybutanoate. Pyruvate + 2-Oxobutanoate <=> (S)-2-Aceto-2-hydroxybutanoate + CO2 (R08648, EC 2.2.1.6). Catalysed by acetolactate synthase I/II/III large subunit: LPB140_09065; acetolactate synthase I/III small subunit: LPB140_09070.
(7) (S)-2-Aceto-2-hydroxybutanoate <=> (R)-3-Hydroxy-3-methyl-2-oxopentanoate (R05069, EC 1.1.1.86). Catalysed by ketol-acid reductoisomerase: LPB140_09080.
(8) (R)-3-Hydroxy-3-methyl-2-oxopentanoate <=> (R)-2,3-Dihydroxy-3-methylpentanoate. (R)-2,3-Dihydroxy-3-methylpentanoate + NADP+ <=> (R)-3-Hydroxy-3-methyl-2-oxopentanoate + NADPH + H+ (R05068, EC 1.1.1.86). Catalysed by ketol-acid reductoisomerase: LPB140_09080.
(9) (R)-2,3-Dihydroxy-3-methylpentanoate => (S)-3-Methyl-2-oxopentanoic acid. (R)-2,3-Dihydroxy-3-methylpentanoate <=> (S)-3-Methyl-2-oxopentanoic acid + H2O (R05070, EC 4.2.1.9). Catalysed by dihydroxy-acid dehydratase: LPB140_07345.
(10) (S)-3-Methyl-2-oxopentanoic acid => L-Isoleucine. L-Isoleucine + 2-Oxoglutarate <=> (S)-3-Methyl-2-oxopentanoic acid + L-Glutamate (R02199, EC 2.6.1.42). Catalysed by branched-chain amino acid aminotransferase: LPB140_04465.

Leucine biosynthesis, 2-oxoisovalerate => 2-oxoisocaproate (module M00432, complete in this genome)
(1) 3-Methyl-2-oxobutanoic acid + Acetyl-CoA => alpha-Isopropylmalate. alpha-Isopropylmalate + CoA <=> Acetyl-CoA + 3-Methyl-2-oxobutanoic acid + H2O (R01213, EC 2.3.3.13). Catalysed by 2-isopropylmalate synthase: LPB140_09105.
(2) alpha-Isopropylmalate <=> (2R,3S)-3-Isopropylmalate. alpha-Isopropylmalate <=> 2-Isopropylmaleate + H2O (R03968, EC 4.2.1.33). Catalysed by 3-isopropylmalate/(R)-2-methylmalate dehydratase large subunit: LPB140_01125, LPB140_02980; 3-isopropylmalate/(R)-2-methylmalate dehydratase small subunit: LPB140_01130, LPB140_02970. Then: (2R,3S)-3-Isopropylmalate <=> 2-Isopropylmaleate + H2O (R04001, EC 4.2.1.33). Catalysed by 3-isopropylmalate/(R)-2-methylmalate dehydratase large subunit: LPB140_01125, LPB140_02980; 3-isopropylmalate/(R)-2-methylmalate dehydratase small subunit: LPB140_01130, LPB140_02970.
(3) (2R,3S)-3-Isopropylmalate => 4-Methyl-2-oxopentanoate. (2R,3S)-3-Isopropylmalate + NAD+ <=> (2S)-2-Isopropyl-3-oxosuccinate + NADH + H+ (R04426, EC 1.1.1.85). Catalysed by 3-isopropylmalate dehydrogenase: LPB140_06835. Then: 4-Methyl-2-oxopentanoate + CO2 <=> (2S)-2-Isopropyl-3-oxosuccinate (R01652). Non-enzymatic.

Isoleucine biosynthesis, pyruvate => 2-oxobutanoate (module M00535, partly present)
(1) Pyruvate => (R)-2-Methylmalate. Reaction R07399. No gene is listed for this step.
(2) (R)-2-Methylmalate => 2-Methylmaleate. (R)-2-Methylmalate <=> 2-Methylmaleate + H2O (R03896, EC 4.2.1.35). Catalysed by 3-isopropylmalate/(R)-2-methylmalate dehydratase large subunit: LPB140_01125, LPB140_02980; 3-isopropylmalate/(R)-2-methylmalate dehydratase small subunit: LPB140_01130, LPB140_02970.
(3) 2-Methylmaleate => D-erythro-3-Methylmalate. 2-Methylmaleate + H2O <=> D-erythro-3-Methylmalate (R03898, EC 4.2.1.35). Catalysed by 3-isopropylmalate/(R)-2-methylmalate dehydratase large subunit: LPB140_01125, LPB140_02980; 3-isopropylmalate/(R)-2-methylmalate dehydratase small subunit: LPB140_01130, LPB140_02970.
(4) D-erythro-3-Methylmalate => 2-Oxobutanoate. 2-Oxobutanoate + CO2 + NADH + H+ <=> D-erythro-3-Methylmalate + NAD+ (R00994, EC 1.1.1.85). Catalysed by 3-isopropylmalate dehydrogenase: LPB140_06835.

Further reactions
- L-Threonine => 2-Oxobutanoate. L-Threonine <=> 2-Oxobutanoate + Ammonia (R00996, EC 4.3.1.19). Catalysed by threonine dehydratase: LPB140_07390, LPB140_10940.
- 3-Methyl-2-oxobutanoic acid => L-Valine. L-Valine + H2O + NAD+ <=> 3-Methyl-2-oxobutanoic acid + Ammonia + NADH + H+ (R01434, EC 1.4.1.9). Catalysed by leucine dehydrogenase: LPB140_09145.
- (S)-3-Methyl-2-oxopentanoic acid => L-Isoleucine. L-Isoleucine + NAD+ + H2O <=> (S)-3-Methyl-2-oxopentanoic acid + Ammonia + NADH + H+ (R02196, EC 1.4.1.9). Catalysed by leucine dehydrogenase: LPB140_09145.
- L-Leucine <=> 4-Methyl-2-oxopentanoate. L-Leucine + H2O + NAD+ <=> 4-Methyl-2-oxopentanoate + Ammonia + NADH + H+ (R01088, EC 1.4.1.9). Catalysed by leucine dehydrogenase: LPB140_09145.
- L-Leucine <=> 4-Methyl-2-oxopentanoate. L-Leucine + 2-Oxoglutarate <=> 4-Methyl-2-oxopentanoate + L-Glutamate (R01090, EC 2.6.1.42). Catalysed by branched-chain amino acid aminotransferase: LPB140_04465.

Modules complete in this genome
- Valine/isoleucine biosynthesis, pyruvate => valine / 2-oxobutanoate => isoleucine (M00019)
- Isoleucine biosynthesis, threonine => 2-oxobutanoate => isoleucine (M00570)
- Leucine biosynthesis, 2-oxoisovalerate => 2-oxoisocaproate (M00432)
